Pathway: Amino sugar and nucleotide sugar metabolism - Moritella marina
KEGG pathway mmaa00520
Organism: Moritella marina (Prokaryotes > Bacteria > other Gammaproteobacteria > Moritella)
Projected from a reference pathway through KEGG orthologs, so not all of it need apply to this organism.
Only part of this genome's gene assignments is listed here.
Class: Metabolism > Glycan biosynthesis and metabolism

[UDP-MurNAc biosynthesis, Fru-6P => UDP-MurNAc (module M00995, complete in this genome)]
1. D-Fructose 6-phosphate => D-Glucosamine 6-phosphate. L-Glutamine + D-Fructose 6-phosphate <=> L-Glutamate + D-Glucosamine 6-phosphate (R00768, EC 2.6.1.16). Catalysed by glutamine---fructose-6-phosphate transaminase (isomerizing): glmS (FR932_02635).
2. D-Glucosamine 6-phosphate <=> alpha-D-Glucosamine 1-phosphate. alpha-D-Glucosamine 1-phosphate <=> D-Glucosamine 6-phosphate (R02060, EC 5.4.2.10). Catalysed by phosphoglucosamine mutase: glmM (FR932_00420).
3. alpha-D-Glucosamine 1-phosphate => N-Acetyl-alpha-D-glucosamine 1-phosphate. Acetyl-CoA + alpha-D-Glucosamine 1-phosphate <=> CoA + N-Acetyl-alpha-D-glucosamine 1-phosphate (R05332, EC 2.3.1.157). Catalysed by bifunctional UDP-N-acetylglucosamine pyrophosphorylase / glucosamine-1-phosphate N-acetyltransferase: glmU (FR932_17750).
4. N-Acetyl-alpha-D-glucosamine 1-phosphate => UDP-N-acetyl-alpha-D-glucosamine. UTP + N-Acetyl-alpha-D-glucosamine 1-phosphate <=> Diphosphate + UDP-N-acetyl-alpha-D-glucosamine (R00416, EC 2.7.7.23). Catalysed by bifunctional UDP-N-acetylglucosamine pyrophosphorylase / glucosamine-1-phosphate N-acetyltransferase: glmU.
5. UDP-N-acetyl-alpha-D-glucosamine => UDP-N-acetyl-3-(1-carboxyvinyl)-D-glucosamine. Phosphoenolpyruvate + UDP-N-acetyl-alpha-D-glucosamine <=> UDP-N-acetyl-3-(1-carboxyvinyl)-D-glucosamine + Orthophosphate (R00660, EC 2.5.1.7). Catalysed by UDP-N-acetylglucosamine 1-carboxyvinyltransferase: murA (FR932_19075).
6. UDP-N-acetyl-3-(1-carboxyvinyl)-D-glucosamine => UDP-N-acetylmuramate. UDP-N-acetylmuramate + NAD+ <=> UDP-N-acetyl-3-(1-carboxyvinyl)-D-glucosamine + NADH + H+ (R03191, EC 1.3.1.98). Catalysed by UDP-N-acetylmuramate dehydrogenase: murB (FR932_16615). Alternatively: UDP-N-acetylmuramate + NADP+ <=> UDP-N-acetyl-3-(1-carboxyvinyl)-D-glucosamine + NADPH + H+ (R03192, EC 1.3.1.98). Catalysed by UDP-N-acetylmuramate dehydrogenase: murB.

[UDP-Gal biosynthesis, Gal => UDP-Gal (module M00554, complete in this genome)]
1. alpha-D-Galactose => alpha-D-Galactose 1-phosphate. ATP + alpha-D-Galactose <=> ADP + alpha-D-Galactose 1-phosphate (R01092, EC 2.7.1.6). Catalysed by galactokinase: galK (FR932_12565).
2. alpha-D-Galactose 1-phosphate <=> UDP-alpha-D-galactose. UDP-glucose + alpha-D-Galactose 1-phosphate <=> D-Glucose 1-phosphate + UDP-alpha-D-galactose (R00955, EC 2.7.7.12). Catalysed by UDPglucose--hexose-1-phosphate uridylyltransferase: FR932_12570.

[UDP-GlcA/GalA biosynthesis, UDP-Glc => UDP-GlcA => UDP-GalA (module M00999, complete in this genome)]
1. UDP-glucose => UDP-glucuronate. UDP-glucose + H2O + 2 NAD+ <=> UDP-glucuronate + 2 NADH + 2 H+ (R00286, EC 1.1.1.22). Catalysed by UDPglucose 6-dehydrogenase: FR932_21205, FR932_21330.
2. UDP-glucuronate <=> UDP-D-galacturonate (R01385, EC 5.1.3.6). Catalysed by UDP-glucuronate 4-epimerase: FR932_21210, FR932_21335.

[UDP-Glc biosynthesis, Glc => UDP-Glc (module M00549, partly present)]
1. alpha-D-Glucose => alpha-D-Glucose 6-phosphate. Reaction R01786 or R02189.
2. alpha-D-Glucose 6-phosphate <=> D-Glucose 1-phosphate. D-Glucose 1-phosphate <=> alpha-D-Glucose 6-phosphate (R00959, EC 5.4.2.2). Catalysed by phosphoglucomutase: FR932_06710.
3. D-Glucose 1-phosphate <=> UDP-glucose. UTP + D-Glucose 1-phosphate <=> Diphosphate + UDP-glucose (R00289, EC 2.7.7.9). Catalysed by UTP--glucose-1-phosphate uridylyltransferase: galU (FR932_21220), galU (FR932_21340).

[Further reactions]
  1,6-Anhydro-N-acetyl-beta-muramate => N-Acetylmuramic acid 6-phosphate. ATP + 1,6-Anhydro-N-acetyl-beta-muramate + H2O <=> ADP + N-Acetylmuramic acid 6-phosphate (R12755, EC 2.7.1.170). Catalysed by anhydro-N-acetylmuramic acid kinase: FR932_00375.
  N-Acetyl-D-glucosamine => N-Acetyl-D-glucosamine 6-phosphate. ATP + N-Acetyl-D-glucosamine <=> ADP + N-Acetyl-D-glucosamine 6-phosphate (R01201, EC 2.7.1.59). Catalysed by N-acetylglucosamine kinase: FR932_13810.
  UDP-glucose <=> UDP-alpha-D-galactose (R00291, EC 5.1.3.2). Catalysed by UDP-glucose 4-epimerase: galE (FR932_12575), galE (FR932_21225).
  D-Glucosamine 6-phosphate => D-Fructose 6-phosphate. D-Glucosamine 6-phosphate + H2O <=> D-Fructose 6-phosphate + Ammonia (R00765, EC 3.5.99.6). Catalysed by glucosamine-6-phosphate deaminase: FR932_12350.
  UDP-N-acetyl-alpha-D-glucosamine <=> UDP-N-acetyl-D-mannosamine (R00420, EC 5.1.3.14). Catalysed by UDP-N-acetylglucosamine 2-epimerase (non-hydrolysing): neuC (FR932_21255).
  Chitin => N-Acetyl-D-glucosamine. Chitin + H2O <=> N-Acetyl-D-glucosamine + Chitin (R01206, EC 3.2.1.14). Catalysed by chitinase: FR932_15920.
  N-Acetyl-D-glucosamine 6-phosphate => D-Glucosamine 6-phosphate. N-Acetyl-D-glucosamine 6-phosphate + H2O <=> D-Glucosamine 6-phosphate + Acetate (R02059, EC 3.5.1.25). Catalysed by N-acetylglucosamine-6-phosphate deacetylase: nagA (FR932_12355).
  N-Acetyl-D-glucosamine => N-Acetyl-D-glucosamine 6-phosphate. Protein N(pi)-phospho-L-histidine + N-Acetyl-D-glucosamine <=> Protein histidine + N-Acetyl-D-glucosamine 6-phosphate (R05199, EC 2.7.1.193). Catalysed by N-acetylglucosamine PTS system EIICBA or EIICB component: FR932_12345.
  Chitin => Chitobiose. Chitin + H2O <=> Chitobiose + Chitin (R02334, EC 3.2.1.14). Catalysed by chitinase: FR932_15920.
  Chitobiose => N-Acetyl-D-glucosamine. Chitobiose + H2O <=> 2 N-Acetyl-D-glucosamine (R00022, EC 3.2.1.52). Catalysed by beta-N-acetylhexosaminidase: nagZ (FR932_03320); hexosaminidase: FR932_06730.
  N-Acetylmuramic acid 6-phosphate <=> N-Acetyl-D-glucosamine 6-phosphate. (R)-Lactate + N-Acetyl-D-glucosamine 6-phosphate <=> N-Acetylmuramic acid 6-phosphate + H2O (R08555, EC 4.2.1.126). Catalysed by N-acetylmuramic acid 6-phosphate etherase: murQ (FR932_08080).
  alpha-D-Glucose 6-phosphate <=> beta-D-Fructose 6-phosphate (R02740, EC 5.3.1.9). Catalysed by glucose-6-phosphate isomerase: FR932_17675.
  alpha-D-Glucose 6-phosphate <=> D-Fructose 6-phosphate (R13199, EC 5.3.1.9). Catalysed by glucose-6-phosphate isomerase: FR932_17675.
  D-Glucose 1-phosphate <=> ADP-glucose. ATP + D-Glucose 1-phosphate <=> Diphosphate + ADP-glucose (R00948, EC 2.7.7.27). Catalysed by glucose-1-phosphate adenylyltransferase: glgC (FR932_05720), glgC (FR932_08470).
  D-Glucose 1-phosphate => dTDP-glucose. dTTP + D-Glucose 1-phosphate <=> Diphosphate + dTDP-glucose (R02328, EC 2.7.7.24). Catalysed by glucose-1-phosphate thymidylyltransferase: rfbA (FR932_09085).
  D-Glucose => alpha-D-Glucose 6-phosphate. Protein N(pi)-phospho-L-histidine + D-Glucose <=> Protein histidine + alpha-D-Glucose 6-phosphate (R02738, EC 2.7.1.199). Catalysed by glucose PTS system EIICB or EIICBA component: ptsG (FR932_20755).

[Modules complete in this genome]
  UDP-Gal biosynthesis, Gal => UDP-Gal (M00554)
  UDP-GlcNAc biosynthesis, prokaryotes, Fru-6P => UDP-GlcNAc (M00909)
  UDP-MurNAc biosynthesis, Fru-6P => UDP-MurNAc (M00995)
  UDP-GlcA/GalA biosynthesis, UDP-Glc => UDP-GlcA => UDP-GalA (M00999)
